MapMan bin: Carbohydrate metabolism > starch metabolism > biosynthesis > ISA1-ISA2 isoamylase-type starch debranching complex > component ISA2
Species: Panicum hallii
Database: MapMan bin assignment (PLAZA 5.0)
Identifier: 3.2.2.6.2
Parent bin: Carbohydrate metabolism > starch metabolism > biosynthesis > ISA1-ISA2 isoamylase-type starch debranching complex

Genes assigned to this bin (1):
- Pahal.3G291600
